Organism: Salix purpurea
Source: PlantRegMap
Method: promoter scan with the factor's binding motif, no further support

Genes with the motif in their promoter (511):
SapurV1A.0037s0500, SapurV1A.0216s0060, SapurV1A.1656s0050, SapurV1A.0314s0270, SapurV1A.3948s0010, SapurV1A.0017s0110, SapurV1A.1776s0030, SapurV1A.0315s0110, SapurV1A.0483s0020, SapurV1A.0631s0090, SapurV1A.0007s0690, SapurV1A.0943s0050, SapurV1A.0066s0460, SapurV1A.0464s0250, SapurV1A.1214s0010, SapurV1A.0263s0030, SapurV1A.0559s0300, SapurV1A.0764s0030, SapurV1A.2182s0010, SapurV1A.0015s0050, SapurV1A.0472s0210, SapurV1A.2303s0010, SapurV1A.0952s0080, SapurV1A.2362s0010, SapurV1A.0212s0200,
SapurV1A.0346s0070, SapurV1A.0045s0030, SapurV1A.0184s0040, SapurV1A.1241s0160, SapurV1A.0124s0220, SapurV1A.0378s0110, SapurV1A.0641s0100, SapurV1A.0074s0370, SapurV1A.0842s0170, SapurV1A.0772s0070, SapurV1A.0001s2100, SapurV1A.1156s0140, SapurV1A.0160s0260, SapurV1A.0013s0130, SapurV1A.0881s0010, SapurV1A.0033s0710, SapurV1A.0017s0120, SapurV1A.0645s0030, SapurV1A.0898s0070, SapurV1A.0184s0380, SapurV1A.0011s0730, SapurV1A.1355s0130, SapurV1A.0354s0110, SapurV1A.1711s0030, SapurV1A.0677s0030,
SapurV1A.5191s0010, SapurV1A.0086s0220, SapurV1A.0777s0110, SapurV1A.0101s0300, SapurV1A.8654s0010, SapurV1A.1532s0050, SapurV1A.0575s0030, SapurV1A.0309s0240, SapurV1A.0283s0180, SapurV1A.0407s0060, SapurV1A.1412s0100, SapurV1A.0038s0030, SapurV1A.0833s0060, SapurV1A.4157s0010, SapurV1A.1531s0050, SapurV1A.0483s0010, SapurV1A.0798s0010, SapurV1A.0081s0170, SapurV1A.0130s0180, SapurV1A.2234s0030, SapurV1A.1245s0040, SapurV1A.0069s0120, SapurV1A.0017s0590, SapurV1A.0425s0270, SapurV1A.0626s0220,
SapurV1A.0001s2380, SapurV1A.0043s0650, SapurV1A.0473s0050, SapurV1A.1099s0090, SapurV1A.0629s0020, SapurV1A.1991s0030, SapurV1A.0478s0050, SapurV1A.3626s0010, SapurV1A.0708s0170, SapurV1A.0871s0040, SapurV1A.1412s0110, SapurV1A.1162s0020, SapurV1A.0034s0590, SapurV1A.0939s0050, SapurV1A.1301s0020, SapurV1A.1135s0040, SapurV1A.0312s0190, SapurV1A.0202s0450, SapurV1A.0945s0080, SapurV1A.3127s0020, SapurV1A.0943s0080, SapurV1A.0333s0170, SapurV1A.0226s0360, SapurV1A.0668s0120, SapurV1A.0013s0060,
SapurV1A.3211s0010, SapurV1A.0044s0220, SapurV1A.1050s0020, SapurV1A.0262s0270, SapurV1A.0041s0870, SapurV1A.0742s0110, SapurV1A.0095s0190, SapurV1A.0271s0010, SapurV1A.0114s0150, SapurV1A.0028s0700, SapurV1A.0802s0220, SapurV1A.0839s0120, SapurV1A.0314s0250, SapurV1A.0369s0300, SapurV1A.0298s0050, SapurV1A.0864s0090, SapurV1A.0009s0570, SapurV1A.0064s0470, SapurV1A.0200s0320, SapurV1A.3400s0020, SapurV1A.3190s0010, SapurV1A.0199s0020, SapurV1A.0701s0140, SapurV1A.0611s0060, SapurV1A.1003s0030,
SapurV1A.0330s0190, SapurV1A.1193s0020, SapurV1A.0566s0210, SapurV1A.0697s0080, SapurV1A.1064s0020, SapurV1A.1135s0070, SapurV1A.0040s0320, SapurV1A.1480s0080, SapurV1A.0359s0360, SapurV1A.0339s0070, SapurV1A.2284s0010, SapurV1A.0053s0020, SapurV1A.1835s0020, SapurV1A.6502s0010, SapurV1A.0574s0180, SapurV1A.0382s0290, SapurV1A.1159s0040, SapurV1A.0282s0280, SapurV1A.0006s0420, SapurV1A.0141s0300, SapurV1A.0006s0130, SapurV1A.1309s0050, SapurV1A.0707s0140, SapurV1A.0335s0080, SapurV1A.1082s0020,
SapurV1A.0677s0050, SapurV1A.0400s0270, SapurV1A.0257s0040, SapurV1A.0105s0220, SapurV1A.1267s0040, SapurV1A.0057s0580, SapurV1A.1182s0100, SapurV1A.0081s0160, SapurV1A.0068s0140, SapurV1A.0637s0020, SapurV1A.0524s0200, SapurV1A.0298s0310, SapurV1A.0052s0720, SapurV1A.0071s0520, SapurV1A.5107s0020, SapurV1A.0649s0030, SapurV1A.0473s0060, SapurV1A.3068s0020, SapurV1A.1366s0010, SapurV1A.0085s0230, SapurV1A.0034s0160, SapurV1A.0065s0060, SapurV1A.0538s0090, SapurV1A.2123s0020, SapurV1A.0125s0040,
SapurV1A.0263s0040, SapurV1A.1351s0050, SapurV1A.0689s0090, SapurV1A.0007s1170, SapurV1A.0947s0080, SapurV1A.1380s0010, SapurV1A.0008s0400, SapurV1A.0268s0360, SapurV1A.0585s0040, SapurV1A.0545s0080, SapurV1A.0637s0200, SapurV1A.0280s0030, SapurV1A.0490s0250, SapurV1A.0307s0110, SapurV1A.0316s0310, SapurV1A.0178s0080, SapurV1A.0595s0100, SapurV1A.0001s1780, SapurV1A.0198s0100, SapurV1A.0445s0210, SapurV1A.0357s0010, SapurV1A.0184s0290, SapurV1A.1156s0160, SapurV1A.0111s0300, SapurV1A.1041s0030,
SapurV1A.2833s0030, SapurV1A.0123s0180, SapurV1A.0555s0170, SapurV1A.0303s0080, SapurV1A.0974s0050, SapurV1A.0003s0660, SapurV1A.0695s0040, SapurV1A.0457s0120, SapurV1A.0321s0050, SapurV1A.0686s0110, SapurV1A.0636s0060, SapurV1A.7634s0010, SapurV1A.0750s0120, SapurV1A.2186s0030, SapurV1A.0810s0090, SapurV1A.0038s0780, SapurV1A.0316s0300, SapurV1A.0818s0080, SapurV1A.0485s0030, SapurV1A.2985s0010, SapurV1A.0171s0350, SapurV1A.3069s0020, SapurV1A.0396s0040, SapurV1A.2173s0020, SapurV1A.0399s0030,
SapurV1A.0593s0100, SapurV1A.0655s0060, SapurV1A.9120s0010, SapurV1A.0189s0100, SapurV1A.1292s0040, SapurV1A.0053s0610, SapurV1A.0177s0390, SapurV1A.1258s0020, SapurV1A.1286s0050, SapurV1A.1613s0020, SapurV1A.2256s0040, SapurV1A.1388s0050, SapurV1A.0394s0190, SapurV1A.0307s0080, SapurV1A.2609s0010, SapurV1A.0808s0130, SapurV1A.0897s0020, SapurV1A.0593s0160, SapurV1A.0397s0130, SapurV1A.1656s0030, SapurV1A.0114s0350, SapurV1A.0070s0220, SapurV1A.0214s0110, SapurV1A.1287s0030, SapurV1A.0553s0030,
SapurV1A.0468s0240, SapurV1A.1208s0020, SapurV1A.0878s0200, SapurV1A.0044s0100, SapurV1A.0383s0120, SapurV1A.8642s0010, SapurV1A.0056s0060, SapurV1A.0472s0220, SapurV1A.0699s0080, SapurV1A.0036s0740, SapurV1A.0213s0190, SapurV1A.0686s0020, SapurV1A.0019s0830, SapurV1A.9202s0010, SapurV1A.0453s0110, SapurV1A.0445s0200, SapurV1A.0569s0160, SapurV1A.0266s0360, SapurV1A.0001s1840, SapurV1A.1135s0060, SapurV1A.0391s0090, SapurV1A.0332s0200, SapurV1A.0588s0140, SapurV1A.0423s0230, SapurV1A.0004s0650,
SapurV1A.1176s0140, SapurV1A.0008s0870, SapurV1A.0594s0130, SapurV1A.0527s0250, SapurV1A.0060s0310, SapurV1A.1574s0020, SapurV1A.4381s0020, SapurV1A.0597s0150, SapurV1A.3209s0020, SapurV1A.0065s0040, SapurV1A.0168s0310, SapurV1A.0071s0050, SapurV1A.1655s0010, SapurV1A.2247s0030, SapurV1A.0191s0130, SapurV1A.0554s0030, SapurV1A.0261s0120, SapurV1A.3335s0010, SapurV1A.0997s0060, SapurV1A.0878s0140, SapurV1A.0442s0060, SapurV1A.0098s0210, SapurV1A.0007s0300, SapurV1A.0199s0030, SapurV1A.0027s0780,
SapurV1A.0001s2390, SapurV1A.0267s0410, SapurV1A.0093s0030, SapurV1A.0742s0130, SapurV1A.0078s0350, SapurV1A.0051s0500, SapurV1A.0498s0300, SapurV1A.0102s0320, SapurV1A.0159s0210, SapurV1A.0947s0100, SapurV1A.0771s0060, SapurV1A.5204s0010, SapurV1A.0086s0510, SapurV1A.0838s0030, SapurV1A.0356s0140, SapurV1A.0066s0570, SapurV1A.0129s0010, SapurV1A.0477s0170, SapurV1A.0312s0260, SapurV1A.0050s0250, SapurV1A.0129s0360, SapurV1A.0071s0040, SapurV1A.2738s0010, SapurV1A.0081s0350, SapurV1A.0190s0210,
SapurV1A.1773s0040, SapurV1A.0042s0250, SapurV1A.1319s0020, SapurV1A.0788s0210, SapurV1A.3326s0010, SapurV1A.0070s0510, SapurV1A.0489s0030, SapurV1A.1391s0050, SapurV1A.0025s0140, SapurV1A.0315s0160, SapurV1A.2332s0030, SapurV1A.8224s0010, SapurV1A.0657s0090, SapurV1A.0092s0630, SapurV1A.0247s0080, SapurV1A.0167s0060, SapurV1A.0896s0120, SapurV1A.0321s0010, SapurV1A.1991s0010, SapurV1A.1740s0010, SapurV1A.0013s0410, SapurV1A.0678s0110, SapurV1A.1186s0080, SapurV1A.0588s0110, SapurV1A.0001s0050,
SapurV1A.0804s0020, SapurV1A.2952s0030, SapurV1A.0511s0180, SapurV1A.0102s0180, SapurV1A.0159s0360, SapurV1A.1426s0040, SapurV1A.1186s0040, SapurV1A.0284s0040, SapurV1A.0166s0370, SapurV1A.1089s0030, SapurV1A.0447s0060, SapurV1A.0251s0210, SapurV1A.0958s0100, SapurV1A.0722s0110, SapurV1A.0637s0190, SapurV1A.0065s0080, SapurV1A.0136s0130, SapurV1A.0025s0580, SapurV1A.0252s0410, SapurV1A.2247s0040, SapurV1A.1082s0070, SapurV1A.4606s0010, SapurV1A.1290s0120, SapurV1A.0130s0270, SapurV1A.0667s0200,
SapurV1A.0045s0540, SapurV1A.0138s0090, SapurV1A.0929s0020, SapurV1A.0214s0240, SapurV1A.0140s0190, SapurV1A.0209s0310, SapurV1A.1795s0050, SapurV1A.0066s0590, SapurV1A.0215s0230, SapurV1A.0393s0230, SapurV1A.1083s0170, SapurV1A.0964s0020, SapurV1A.0237s0140, SapurV1A.0582s0100, SapurV1A.0594s0040, SapurV1A.0542s0190, SapurV1A.4902s0010, SapurV1A.0081s0370, SapurV1A.0971s0100, SapurV1A.0703s0030, SapurV1A.0220s0370, SapurV1A.1230s0010, SapurV1A.0593s0090, SapurV1A.0429s0250, SapurV1A.1249s0090,
SapurV1A.0001s1770, SapurV1A.0130s0210, SapurV1A.0100s0270, SapurV1A.0011s0780, SapurV1A.3480s0020, SapurV1A.4741s0010, SapurV1A.0077s0010, SapurV1A.1440s0080, SapurV1A.0003s0860, SapurV1A.0411s0300, SapurV1A.0071s0080, SapurV1A.0089s0290, SapurV1A.1186s0050, SapurV1A.1032s0040, SapurV1A.0015s0870, SapurV1A.0035s0910, SapurV1A.0026s0370, SapurV1A.0053s0120, SapurV1A.0007s0660, SapurV1A.0024s0790, SapurV1A.1882s0010, SapurV1A.0001s0560, SapurV1A.1701s0020, SapurV1A.0433s0250, SapurV1A.1157s0020,
SapurV1A.0095s0210, SapurV1A.0434s0010, SapurV1A.1461s0070, SapurV1A.0450s0170, SapurV1A.0082s0260, SapurV1A.0231s0140, SapurV1A.2947s0030, SapurV1A.0252s0290, SapurV1A.4461s0010, SapurV1A.0079s0010, SapurV1A.0057s0420, SapurV1A.1050s0050, SapurV1A.1018s0020, SapurV1A.1538s0010, SapurV1A.0667s0020, SapurV1A.0916s0090, SapurV1A.0403s0060, SapurV1A.0186s0240, SapurV1A.0308s0240, SapurV1A.0609s0150, SapurV1A.0612s0110, SapurV1A.0404s0290, SapurV1A.0066s0600, SapurV1A.0023s0410, SapurV1A.0500s0080,
SapurV1A.0041s0470, SapurV1A.0014s0260, SapurV1A.1773s0030, SapurV1A.1124s0070, SapurV1A.1079s0070, SapurV1A.2368s0060, SapurV1A.1162s0010, SapurV1A.0066s0310, SapurV1A.1209s0020, SapurV1A.0373s0070, SapurV1A.1195s0110, SapurV1A.2447s0010, SapurV1A.0506s0070, SapurV1A.0579s0150, SapurV1A.0140s0460, SapurV1A.0975s0070, SapurV1A.1110s0060, SapurV1A.0879s0090, SapurV1A.1121s0050, SapurV1A.0054s0600, SapurV1A.0500s0250, SapurV1A.1121s0040, SapurV1A.0383s0130, SapurV1A.0095s0200, SapurV1A.0149s0520,
SapurV1A.0730s0060, SapurV1A.0512s0050, SapurV1A.2443s0010, SapurV1A.0308s0210, SapurV1A.1095s0100, SapurV1A.1353s0030, SapurV1A.1427s0030, SapurV1A.0214s0370, SapurV1A.1443s0050, SapurV1A.0699s0150, SapurV1A.0418s0350, SapurV1A.0034s0540, SapurV1A.0878s0030, SapurV1A.0880s0020, SapurV1A.0052s0510, SapurV1A.1568s0080, SapurV1A.0593s0210, SapurV1A.0063s0630, SapurV1A.0729s0210, SapurV1A.0989s0040, SapurV1A.0016s0180, SapurV1A.4870s0010, SapurV1A.0919s0130, SapurV1A.0390s0270, SapurV1A.3228s0020,
SapurV1A.2423s0010, SapurV1A.0247s0160, SapurV1A.0032s0300, SapurV1A.0028s0580, SapurV1A.0002s0200, SapurV1A.1638s0100, SapurV1A.0610s0120, SapurV1A.1948s0020, SapurV1A.0007s0710, SapurV1A.6335s0010, SapurV1A.0569s0140

Regulon: SapurV1A.0602s0100 targets
